L-valine biosynthesis in Marinobacter salsuginis

Class: Amino-acid biosynthesis. Proteins placed by automatic annotation (unreviewed entries).

Sub-pathway: L-valine from pyruvate
Step 1 of 4: acetolactate synthase (EC 2.2.1.6). Genes: ilvG_2 (MS5N3_24420, A0A5M3PQ84), ilvH (MS5N3_33260, A0A5M3PSH9), ilvI (MS5N3_33270, A0A5M3PSZ1)
  2 pyruvate + H(+) = (2S)-2-acetolactate + CO2 [RHEA:25249]
Step 2 of 4: ketol-acid reductoisomerase (NADP(+)) (EC 1.1.1.86); ketol-acid reductoisomerase [NAD(P)(+)] (EC 1.1.1.383). Genes: ilvC (MS5N3_33250, A0A5M3PSN5)
  (2R)-2,3-dihydroxy-3-methylbutanoate + NADP(+) = (2S)-2-acetolactate + NADPH + H(+) [RHEA:22068]
  (2R,3R)-2,3-dihydroxy-3-methylpentanoate + NADP(+) = (S)-2-ethyl-2-hydroxy-3-oxobutanoate + NADPH + H(+) [RHEA:13493]
Step 3 of 4: dihydroxy-acid dehydratase (EC 4.2.1.9). Genes: ilvD_1 (MS5N3_15420, A0A5M3PMG6), ilvD_2 (MS5N3_27780, A0A5M3PR34)
  (2R,3R)-2,3-dihydroxy-3-methylpentanoate = (S)-3-methyl-2-oxopentanoate + H2O [RHEA:27694]
  (2R)-2,3-dihydroxy-3-methylbutanoate = 3-methyl-2-oxobutanoate + H2O [RHEA:24809]
Step 4 of 4: branched-chain-amino-acid transaminase (EC 2.6.1.42). Genes: ilvE (MS5N3_34170, A0A5M3PXM1)
  L-isoleucine + 2-oxoglutarate = (S)-3-methyl-2-oxopentanoate + L-glutamate [RHEA:24801]
  L-valine + 2-oxoglutarate = 3-methyl-2-oxobutanoate + L-glutamate [RHEA:24813]
  L-leucine + 2-oxoglutarate = 4-methyl-2-oxopentanoate + L-glutamate [RHEA:18321]
